AGORA2 Peptoniphilus lacrimalis 315 B: Nucleotide salvage pathway
Organism: Peptoniphilus lacrimalis 315 B
4 reactions and 6 genes.
Reactions are grouped by the subsystem they have in other AGORA2 strains.

1. Adenine Phosphoribosyltransferase (ADPT), EC 2.4.2.7, 2.4.2.8
   Adenine + 5-Phospho-alpha-D-ribose 1-diphosphate => AMP + Diphosphate  (cytoplasm)
   Genes: WP_004825324.1 or HMPREF0628_RS04640

2. Guanine Phosphoribosyltransferase (GUAPRT), EC 2.4.2.22, 2.4.2.7, 2.4.2.8
   Guanine + 5-Phospho-alpha-D-ribose 1-diphosphate => GMP + Diphosphate  (cytoplasm)
   Genes: HMPREF0628_RS07690 or HMPREF0628_RS03760

3. Hypoxanthine Phosphoribosyltransferase (Hypoxanthine) (HXPRT), EC 2.4.2.8
   Hypoxanthine + 5-Phospho-alpha-D-ribose 1-diphosphate => IMP + Diphosphate  (cytoplasm)
   Genes: HMPREF0628_RS03760 or HMPREF0628_RS07690

4. uracil phosphoribosyltransferase (UPPRT), EC 2.4.2.9
   5-Phospho-alpha-D-ribose 1-diphosphate + uracil => Diphosphate + UMP  (cytoplasm)
   Genes: unknown gene and (HMPREF0628_RS00180 or WP_004823752.1)